Organism: Fusarium poae. Proteins placed by automatic annotation (unreviewed entries).

Member: tRNA 4-demethylwyosine synthase (AdoMet-dependent) (EC 4.1.3.44). Genes: FPOA_10963 (A0A1B8AFI9)
  N(1)-methylguanosine(37) in tRNA(Phe) + pyruvate + S-adenosyl-L-methionine = 4-demethylwyosine(37) in tRNA(Phe) + 5'-deoxyadenosine + L-methionine + CO2 + H2O [RHEA:36347]
Member: tRNA(Phe) (4-demethylwyosine(37)-C(7)) aminocarboxypropyltransferase (EC 2.5.1.114). Genes: FPOA_01510 (A0A1B8B4B0)
  4-demethylwyosine(37) in tRNA(Phe) + S-adenosyl-L-methionine = 4-demethyl-7-[(3S)-3-amino-3-carboxypropyl]wyosine(37) in tRNA(Phe) + S-methyl-5'-thioadenosine + H(+) [RHEA:36355]
Member: tRNA(Phe) [7-(3-amino-3-carboxypropyl)wyosine(37)-O]-methyltransferase (EC 2.1.1.290); tRNA(Phe) {7-[3-amino-3-(methoxycarbonyl)propyl]wyosine(37)-N}-methoxycarbonyltransferase (EC 2.3.1.231). Genes: FPOA_06175 (A0A1B8AZ22)
  7-[(3S)-3-amino-3-carboxypropyl]wyosine(37) in tRNA(Phe) + S-adenosyl-L-methionine = 7-[(3S)-(3-amino-3-methoxycarbonyl)propyl]wyosine(37) in tRNA(Phe) + S-adenosyl-L-homocysteine [RHEA:36903]
  7-[(3S)-(3-amino-3-methoxycarbonyl)propyl]wyosine(37) in tRNA(Phe) + S-adenosyl-L-methionine + CO2 = wybutosine(37) in tRNA(Phe) + S-adenosyl-L-homocysteine + 2 H(+) [RHEA:37119]

Pathway: wybutosine-tRNA(Phe) biosynthesis (trna modification) in Fusarium poae.
